A KEGG organism pathway
Organism: Flavobacterium pectinovorum (Prokaryotes > Bacteria > Bacteroidota > Flavobacterium)
Genes are placed on KEGG's reference pathway by orthology. The organism may not use every step.

Genes:
  nth (Q1W71_00260): endonuclease III [K10773; EC 3.2.2.-, 4.2.99.18]
  Q1W71_06285: endonuclease III [K10773; EC 3.2.2.-, 4.2.99.18]
  Q1W71_04415: uracil-DNA glycosylase [K03648; EC 3.2.2.27]
  mutY (Q1W71_19945): A/G-specific adenine glycosylase [K03575; EC 3.2.2.31]
  Q1W71_05865: DNA-3-methyladenine glycosylase [K03652; EC 3.2.2.21]
  Q1W71_02155: endonuclease [K05522; EC 3.2.2.-, 4.2.99.18]
  Q1W71_19660: DNA-3-methyladenine glycosylase 2 family protein [K01247; EC 3.2.2.21]
  Q1W71_20290: DNA-3-methyladenine glycosylase I [K01246; EC 3.2.2.20]
  Q1W71_16515: exodeoxyribonuclease III [K01142; EC 3.1.11.2]
  polA (Q1W71_20350): DNA polymerase I [K02335; EC 2.7.7.7]
  recJ (Q1W71_15335): single-stranded-DNA-specific exonuclease RecJ [K07462; EC 3.1.-.-]
  ligA (Q1W71_01630): NAD-dependent DNA ligase LigA [K01972; EC 6.5.1.2]

Name of this pathway: Base excision repair - Flavobacterium pectinovorum
KEGG pathway fpec03410
Class: Genetic Information Processing > Replication and repair
